Path2Models BMID000000140327: Reactions with no subsystem
Organism: Acyrthosiphon pisum
17 reactions and 27 genes.

1. R03157, EC 3.1.2.4, 6.2.1.-
   CoA + ATP + 3-hydroxypropanoate <-> 3-hydroxypropanoyl-CoA(4-) + ADP + phosphate  (intracellular)
   Genes: Hibch

2. 3'-Phosphoadenylylsulfate:chondroitin 4'-sulfotransferase, EC 2.8.2.5
   3'-phosphoadenosine-5'-phosphosulfate + Chondroitin <-> Chondroitin 4-sulfate + adenosine 3',5'-bisphosphate  (intracellular)
   Genes: LOC100160220

3. 3-methyl-2-oxobutanoate:[dihydrolipoyllysine-residue (2-methylpropanoyl)transferase] lipoyllysine 2-oxidoreductase (decarboxylating, acceptor-2-methylpropanoylating), EC 1.2.4.4
   H(+) + 3-methyl-2-oxobutanoate + Enzyme N6-(lipoyl)lysine <-> CO(2) + [Dihydrolipoyllysine-residue (2-methylpropanoyl)transferase] S-(2-methylpropanoyl)dihydrolipoyllysine  (intracellular)
   Genes: BckdhA or BckdhB

4. (S)-3-Methyl-2-oxopentanoate:[dihydrolipoyllysine-residue (2-methylpropanoyl)transferase] lipoyllysine 2-oxidoreductase (decarboxylating, acceptor-2-methylpropanoylating), EC 1.2.4.4
   H(+) + (S)-3-methyl-2-oxovalerate + Enzyme N6-(lipoyl)lysine <-> CO(2) + [Dihydrolipoyllysine-residue (2-methylpropanoyl)transferase] S-(2-methylbutanoyl)dihydrolipoyllysine  (intracellular)
   Genes: BckdhA or BckdhB

5. 4-methyl-2-oxopentanoate:[dihydrolipoyllysine-residue (2-methylpropanoyl)transferase] lipoyllysine 2-oxidoreductase (decarboxylating, acceptor-2-methylpropanoylating), EC 1.2.4.4
   H(+) + 4-methyl-2-oxopentanoate + Enzyme N6-(lipoyl)lysine <-> CO(2) + [Dihydrolipoyllysine-residue (2-methylpropanoyl)transferase] S-(3-methylbutanoyl)dihydrolipoyllysine  (intracellular)
   Genes: BckdhA or BckdhB

6. pyruvate:NAD+ 2-oxidoreductase (CoA-acetylating), EC 1.2.1.-, 1.2.1.51, 1.2.4.1, 1.8.1.4, 2.3.1.12
   CoA + pyruvate + NAD(+) <-> NADH(2-) + CO(2) + acetyl-CoA(4-)  (intracellular)
   Genes: muc or LOC100161397 or LOC100162429 or LOC100164251 or LOC100167278 or LOC100167586

7. Acetyl-CoA:carbon-dioxide ligase (ADP-forming), EC 6.4.1.2
   acetyl-CoA(4-) + Carboxybiotin-carboxyl-carrier protein <-> malonyl-CoA(5-) + Holo-[carboxylase]  (intracellular)
   Genes: ACC

8. biotin-carboxyl-carrier-protein:carbon-dioxide ligase (ADP-forming), EC 6.3.4.14
   ATP + bicarbonate + Holo-[carboxylase] <-> Carboxybiotin-carboxyl-carrier protein + ADP + phosphate  (intracellular)
   Genes: ACC

9. 2-Oxoglutarate dehydrogenase complex, EC 1.2.1.52, 1.2.4.2, 1.8.1.4, 2.3.1.61
   CoA + 2-oxoglutarate + NAD(+) <-> NADH(2-) + CO(2) + succinyl-CoA(5-)  (intracellular)
   Genes: LOC100162331 or LOC100162429 or Ogdh

10. 2-oxoglutarate:[dihydrolipoyllysine-residue succinyltransferase]-lipoyllysine 2-oxidoreductase (decarboxylating, acceptor-succinylating), EC 1.2.4.2
   2 H(+) + 2-oxoglutarate + Enzyme N6-(lipoyl)lysine <-> CO(2) + [Dihydrolipoyllysine-residue succinyltransferase] S-succinyldihydrolipoyllysine  (intracellular)
   Genes: LOC100162331 or LOC100162429 or Ogdh

11. Lactaldehyde:NAD+ 1-oxidoreductase, EC 1.1.1.21
   H(+) + NADH(2-) + methylglyoxal <-> lactaldehyde + NAD(+)  (intracellular)
   Genes: LOC100164695 or LOC100165768

12. Propane-1,2-diol:NAD+ 1-oxidoreductase, EC 1.1.1.21
   H(+) + lactaldehyde + NADPH <-> propane-1,2-diol + NADP(+)  (intracellular)
   Genes: LOC100164695 or LOC100165768

13. 2-Propyn-1-al:NAD+ oxidoreductase, EC 1.2.1.3
   H2O + prop-2-ynal + NAD(+) <-> 2 H(+) + NADH(2-) + propynoate  (intracellular)
   Genes: Aldh7A1 or LOC100162800 or Aldh

14. citrate hydroxymutase, EC 4.2.1.3
   isocitrate(3-) <-> citrate  (intracellular)
   Genes: LOC100167414 or LOC100169442

15. methanol:hydrogen-peroxide oxidoreductase, EC 1.11.1.21, 1.11.1.6, 1.11.1.7
   2 H2O + formaldehyde <-> methanol + hydrogen peroxide  (intracellular)
   Genes: Cat or LOC100169345

16. succinate:acceptor oxidoreductase, EC 1.3.99.1
   AH2 + fumarate(2-) <-> succinate(2-) + an oxidized electron acceptor  (intracellular)
   Genes: Sdhb or LOC100165770 or LOC100165798 or LOC100166213 or SdhA

17. BIOMASS_REACTION
   glycine + L-tyrosine zwitterion + L-aspartate(1-) + L-lysinium(1+) + L-threonine zwitterion + L-isoleucine zwitterion + L-leucine zwitterion + L-valine zwitterion + L-argininium(1+) + L-asparagine zwitterion + glutamate(1-) + L-glutamine zwitterion + L-proline + L-histidine zwitterion + L-alanine zwitterion + L-serine + L-cysteine zwitterion + L-methionine zwitterion + L-phenylalanine + L-tryptophan zwitterion + AMP + GMP(3-) + CMP + UMP(2-) + dAMP + dGMP(2-) + dCMP(2-) + dTMP + glycogen + ATP -> ADP + phosphate + biomass  (biomass)

Genes: ACC, LOC100164695, LOC100165768, Hibch, Aldh7A1, LOC100162800, Aldh, LOC100160220, BckdhA, BckdhB, LOC100167414, LOC100169442, Cat, LOC100169345, muc, LOC100161397, LOC100162429, LOC100164251, LOC100167278, LOC100167586, LOC100162331, Ogdh, Sdhb, LOC100165770, LOC100165798, LOC100166213, SdhA